de novo pyrimidine biosynthetic pathway
Rattus rattus, Rat Genome Database Pathway Ontology annotations

In the de novo biosynthetic pathway, pyrimidines are synthesized from simple precursors. Six reactions carried out by three enzymes in higher eukaryotes result in the formation of UMP, the precursor of all other pyrimidine nucleotides.

Identifier: PW:0000862
Parent terms: is a pyrimidine biosynthetic pathway
Evidence codes: ISO sequence orthology

Genes annotated directly (12):
- Cad (carbamoyl-phosphate synthetase 2, aspartate transcarbamylase, and dihydroorotase): ISO PMID:15096496
- Cmpk1 (cytidine/uridine monophosphate kinase 1): ISO PMID:12678497
- Cmpk2 (cytidine/uridine monophosphate kinase 2): ISO PMID:192455
- Ctps1 (CTP synthase 1): ISO PMID:12678497
- Ctps2 (CTP synthase 2): ISO PMID:20739275
- Dhodh (dihydroorotate dehydrogenase (quinone)): ISO PMID:15096496
- Nme1 (NME/NM23 nucleoside diphosphate kinase 1): ISO PMID:11768308
- Nme2 (NME/NM23 nucleoside diphosphate kinase 2): ISO PMID:11768308
- Nme3 (NME/NM23 nucleoside diphosphate kinase 3): ISO PMID:11768308
- Nme4 (NME/NM23 nucleoside diphosphate kinase 4): ISO PMID:11768308
- Nme6 (NME/NM23 nucleoside diphosphate kinase 6): ISO PMID:11768308
- Umps (uridine monophosphate synthetase): ISO PMID:15096496
